Chondroitin sulfate biosynthesis in Leptosomus discolor

Class: Glycan metabolism. Proteins placed by automatic annotation (unreviewed entries).

Member: protein xylosyltransferase (EC 2.4.2.26). Genes: N330_07705 (A0A091PHX7), N330_10605 (A0A091Q6E3)
  L-seryl-[protein] + UDP-alpha-D-xylose = 3-O-(beta-D-xylosyl)-L-seryl-[protein] + UDP + H(+) [RHEA:50192]
